Fatty acid biosynthesis in Gigaspora margarita

Class: Lipid metabolism. Proteins placed by automatic annotation (unreviewed entries).

Member: very-long-chain (3R)-3-hydroxyacyl-CoA dehydratase (EC 4.2.1.134). Genes: F8M41_017850 (A0A8H4AME2), F8M41_017209 (A0A8H4EUC3)
  a very-long-chain (3R)-3-hydroxyacyl-CoA = a very-long-chain (2E)-enoyl-CoA + H2O [RHEA:45812]
